One subsystem of EMBL GEMs Halomonas zincidurans B6, a genome-scale metabolic model of Halomonas zincidurans B6: 8 reactions and 4 genes.
The model file names no subsystems; reactions are grouped by the subsystem or pathway that their identifiers have in BiGG, VMH, KEGG or MetaCyc, so a group may be only a fragment of its pathway.

1. 4 Hydroxyphenylpyruvateoxygen oxidoreductase, EC 1.13.11.27
   3-(4-Hydroxyphenyl)pyruvate + O2 -> CO2 + Homogentisate  (cytosol)
   Genes: WP_031384410.1

2. Homogentisateoxygen 1 2 oxidoreductase  decyclizing, EC 1.13.11.5
   O2 + Homogentisate -> H+ + 4 Maleylacetoacetate  (cytosol)
   Genes: WP_031382432.1

3. Maleylacetoacetate isomerase, EC 5.2.1.2
   4 Maleylacetoacetate -> 4 Fumarylacetoacetate  (cytosol)
   Genes: WP_031382430.1

4. Fumarylacetoacetase, EC 3.7.1.2
   H2O + 4 Fumarylacetoacetate -> Acetoacetate + Fumarate + H+  (cytosol)

5. 4 carboxy 2 hydroxymuconate 6 semialdehyde dehydrogenase, EC 1.2.1.60
   H2O + NAD+ + 2-Hydroxy-5-carboxymethylmuconate-Semialdehyde -> 2 H+ + NADH + 5-Carboxymethyl-2-hydroxymuconate  (cytosol)

6. 5 carboxymethyl 2 hydroxymuconate delta isomerase, EC 5.3.3.10
   5-Carboxymethyl-2-hydroxymuconate -> 5-Carboxy-2-oxohept-3-enedioate  (cytosol)

7. 2-hydroxyhepta-2,4-diene-1,7-dioate isomerase
   2-Hydroxyhepta-2-4-dienedioate <-> 2-Oxohept-3-ene-1,7-dioate  (cytosol)
   Genes: WP_031382867.1

8. 2-oxo-hept-3-ene-1,7-dioate hydratase, EC 4.2.1.-
   H2O + 2-Oxohept-3-ene-1,7-dioate -> 2,4-Dihydroxyhept-2-enedioate  (cytosol)

Genes: WP_031384410.1, WP_031382432.1, WP_031382867.1, WP_031382430.1

Subsystem: Tyrosine metabolism